Hexose metabolism in Tychaedon coryphoeus

Class: Carbohydrate metabolism. Proteins placed by automatic annotation (unreviewed entries).

Member: aldose 1-epimerase (EC 5.1.3.3). Genes: Galm (CERCOR_R11177, A0A851RFZ3)
  alpha-D-glucose = beta-D-glucose [RHEA:10264]
  alpha-D-galactose = beta-D-galactose [RHEA:28675]
Member: hexokinase (EC 2.7.1.1); glucokinase (EC 2.7.1.2). Genes: Hk1 (CERCOR_R03172, A0A851RAL6), Hk2 (CERCOR_R11024, A0A851RDG3)
  D-glucose + ATP = D-glucose 6-phosphate + ADP + H(+) [RHEA:17825]
  a D-hexose + ATP = a D-hexose 6-phosphate + ADP + H(+) [RHEA:22740]
  D-fructose + ATP = D-fructose 6-phosphate + ADP + H(+) [RHEA:16125]
Member: hexokinase (EC 2.7.1.1); glucokinase (EC 2.7.1.2). Genes: Hk3 (CERCOR_R11757, A0A851QMB9), Gck (CERCOR_R04050, A0A851RK49)
  D-glucose + ATP = D-glucose 6-phosphate + ADP + H(+) [RHEA:17825]
  a D-hexose + ATP = a D-hexose 6-phosphate + ADP + H(+) [RHEA:22740]
  D-fructose + ATP = D-fructose 6-phosphate + ADP + H(+) [RHEA:16125]
  D-mannose + ATP = D-mannose 6-phosphate + ADP + H(+) [RHEA:11028]
